FMN biosynthesis in Vanderwaltozyma polyspora DSM 70294

Class: Cofactor biosynthesis. Proteins placed by automatic annotation (unreviewed entries).

Other members. Genes: Kpol_1066p1 (A7TMM3)
